Organism: Amycolatopsis australiensis. Proteins placed by automatic annotation (unreviewed entries).

Sub-pathway: protein N(6)-(lipoyl)lysine from octanoyl-[acyl-carrier-protein]
Step 1 of 2: lipoyl(octanoyl) transferase (EC 2.3.1.181). Genes: lipB (SAMN04489730_7670, A0A1K1T3T4)
  octanoyl-[ACP] + L-lysyl-[protein] = N(6)-octanoyl-L-lysyl-[protein] + holo-[ACP] + H(+) [RHEA:17665]
Step 2 of 2: lipoyl synthase (EC 2.8.1.8). Genes: lipA (SAMN04489730_7675, A0A1K1T2B0), lipA (SAMN04489730_7987, A0A1K1T4L6)
  [[Fe-S] cluster scaffold protein carrying a second [4Fe-4S](2+) cluster] + N(6)-octanoyl-L-lysyl-[protein] + 2 oxidized [2Fe-2S]-[ferredoxin] + 2 S-adenosyl-L-methionine + 4 H(+) = [[Fe-S] cluster scaffold protein] + N(6)-[(R)-dihydrolipoyl]-L-lysyl-[protein] + 4 Fe(3+) + 2 hydrogen sulfide + 2 5'-deoxyadenosine + 2 L-methionine + 2 reduced [2Fe-2S]-[ferredoxin] [RHEA:16585]

Pathway: protein lipoylation via endogenous pathway (protein modification) in Amycolatopsis australiensis.
